Organism: Ananas comosus
Source: MapMan bin assignment (PLAZA 5.0)

Genes assigned to this bin (6):
Aco005734 LOC109716332 Aco006413 LOC109725517 LOC109705253 LOC109712927

MapMan bin: Protein biosynthesis > translation initiation > mRNA loading > mRNA poly-A-tail binding factor (PABP)
Identifier: 17.4.2.5
Parent bin: Protein biosynthesis > translation initiation > mRNA loading
